A KEGG organism pathway
Organism: Francisella uliginis (Prokaryotes > Bacteria > other Gammaproteobacteria > Francisella)
The steps and any description are KEGG's general ones. This genome's genes are matched to them by orthology.

[Reactions]
* 1-Acyl-sn-glycerol 3-phosphate => Phosphatidate. Phosphatidate + CoA <=> 1-Acyl-sn-glycerol 3-phosphate + Acyl-CoA (R02241, EC 2.3.1.51). Catalysed by 1-acyl-sn-glycerol-3-phosphate acyltransferase: F7310_10070, F7310_10075.
* Glycerol => sn-Glycerol 3-phosphate. ATP + Glycerol <=> ADP + sn-Glycerol 3-phosphate (R00847, EC 2.7.1.30). Catalysed by glycerol kinase: F7310_09075.
* Acyl phosphate + sn-Glycerol 3-phosphate => 1-Acyl-sn-glycerol 3-phosphate. Acyl phosphate + sn-Glycerol 3-phosphate <=> 1-Acyl-sn-glycerol 3-phosphate + Orthophosphate (R12241, EC 2.3.1.275). Catalysed by acyl phosphate:glycerol-3-phosphate acyltransferase: F7310_03915.
* 1,2-Diacyl-sn-glycerol => Phosphatidate. ATP + 1,2-Diacyl-sn-glycerol <=> ADP + Phosphatidate (R02240, EC 2.7.1.107). Catalysed by diacylglycerol kinase (ATP): F7310_00415.
* D-Glycerate => 2-Phospho-D-glycerate. D-Glycerate + ATP <=> 2-Phospho-D-glycerate + ADP (R08572, EC 2.7.1.165). Catalysed by glycerate 2-kinase: F7310_03720.
* Acyl-[acyl-carrier protein] => Acyl phosphate. Acyl-[acyl-carrier protein] + Orthophosphate <=> Acyl phosphate + Acyl-carrier protein (R12240, EC 2.3.1.274). Catalysed by phosphate acyltransferase: F7310_07325.

This pathway is Glycerolipid metabolism - Francisella uliginis.
KEGG pathway frx00561
Class: Metabolism > Lipid metabolism
